Apoptosis - fly - Scomber scombrus (Atlantic mackerel)
KEGG pathway ssco04214
Organism: Scomber scombrus (Atlantic mackerel) (Eukaryotes > Animals > Fishes > other Teleostei)
The steps and any description are KEGG's general ones. This genome's genes are matched to them by orthology.
Class: Cellular Processes > Cell growth and death

## Interactions and regulation (reference wiring, genes placed by orthology)
* Key: -> activation, -| inhibition, => induced expression, =| repressed expression, --- binding, -+- dissociation, ..> indirect effect, -/- lost interaction, ... state change.
* elf2a group (elf2a, elf1, elf2b, 133990863 [ELF1_2_4]) => casp7/133995065 [CASP7]/133995629 [CASP7]
* prdx4 -| xiap
* xiap -| casp7/133995065 [CASP7]/133995629 [CASP7]; traf4a
* casp7/133995065 [CASP7]/133995629 [CASP7] -| btf3l4 group (btf3l4, btf3, 133979572 [EGD1], 133990383 [EGD1]); lmnl3/lmnb2/lmnb1; eif5; parp1
* traf4a -> map3k5/si:ch211-1i11.3
* map3k5/si:ch211-1i11.3 -> mapk9 group (mapk9, mapk8a, mapk10, mapk8b) (indirect effect)
* mapk9 group -> jun/june/133990615 [JUN] (phosphorylation)
* jun/june/133990615 [JUN] => dusp10
* dusp10 -| mapk9 group
* eif2ak3 -> atf4a/atf4b
* atf4a/atf4b -| xiap (repression)
* 134000556 [HTRA2] -| xiap
* casp8 group (casp8, casp10, 133990389 [CASP8], 133990390 [CASP8], 133999841 [CASP8]) -> casp7/133995065 [CASP7]/133995629 [CASP7]
* egfra -> kras/zgc:55558
* kras/zgc:55558 -> braf
* braf -> mapk1/mapk3
* the complex of sav1 + lats2/lats1 -| xiap (repression)
* atm -> tp63
* atr -> tp63
* traf6 -> the complex of tab2 + map3k7/134001364 [MAP3K7]
* map3k7/134001364 [MAP3K7] -> map2k7 (phosphorylation)
* map2k7 -> mapk9 group (phosphorylation)

## Genes
* 133979572: nascent polypeptide-associated complex subunit beta [K01527]
* btf3l4 (133984304): nascent polypeptide-associated complex subunit beta [K01527]
* 133990383: nascent polypeptide-associated complex subunit beta [K01527]
* btf3 (133995639): nascent polypeptide-associated complex subunit beta [K01527]
* apaf1 (134004227): apoptotic protease-activating factor [K02084]
* boka (133984656): Bcl-2-related ovarian killer protein [K02561]
* bokb (133990556): Bcl-2-related ovarian killer protein [K02561]
* traf6 (133978415): (RefSeq) TNF receptor-associated factor 6 [K03175; EC 2.3.2.27]
* eif5 (134000616): translation initiation factor 5 [K03262]
* prdx4 (133993502): (RefSeq) peroxiredoxin-4 [K03386; EC 1.11.1.24]
* egfra (133990959): (RefSeq) epidermal growth factor receptor [K04361; EC 2.7.10.1]
* braf (134004222): (RefSeq) serine/threonine-protein kinase B-raf isoform X1 [K04365; EC 2.7.11.1]
* mapk1 (133978724): (RefSeq) mitogen-activated protein kinase 1 [K04371; EC 2.7.11.24]
* mapk3 (133998894): (RefSeq) mitogen-activated protein kinase 3 [K04371; EC 2.7.11.24]
* atf4a (133996848): cyclic AMP-dependent transcription factor ATF-4 [K04374]
* atf4b (133999844): cyclic AMP-dependent transcription factor ATF-4 [K04374]
* 133995065: caspase-3-like isoform X1 [K04397; EC 3.4.22.60]
* 133995629: caspase-7-like [K04397; EC 3.4.22.60]
* casp7 (134003251): (RefSeq) caspase-7 isoform X1 [K04397; EC 3.4.22.60]
* casp8 (133990388): (RefSeq) caspase-8 [K04398; EC 3.4.22.61]
* 133990389: caspase-8-like [K04398; EC 3.4.22.61]
* 133990390: caspase-8-like [K04398; EC 3.4.22.61]
* casp10 (133992820): (RefSeq) caspase-8 [K04398; EC 3.4.22.61]
* 133999841: caspase-3-like [K04398; EC 3.4.22.61]
* tab2 (133997479): TAK1-binding protein 2 [K04404]
* si:ch211-1i11.3 (133983161): (RefSeq) mitogen-activated protein kinase kinase kinase 5 [K04426; EC 2.7.11.25]
* map3k5 (133997576): (RefSeq) mitogen-activated protein kinase kinase kinase 5 isoform X1 [K04426; EC 2.7.11.25]
* map3k7 (133998095): (RefSeq) mitogen-activated protein kinase kinase kinase 7 isoform X1 [K04427; EC 2.7.11.25]
* 134001364: mitogen-activated protein kinase kinase kinase 7-like isoform X1 [K04427; EC 2.7.11.25]
* map2k7 (133989422): (RefSeq) dual specificity mitogen-activated protein kinase kinase 7 isoform X1 [K04431; EC 2.7.12.2]
* mapk9 (133985410): (RefSeq) mitogen-activated protein kinase 9 [K04440; EC 2.7.11.24]
* mapk8a (133992371): (RefSeq) mitogen-activated protein kinase 8 isoform X1 [K04440; EC 2.7.11.24]
* mapk10 (133995772): (RefSeq) mitogen-activated protein kinase 10 isoform X1 [K04440; EC 2.7.11.24]
* mapk8b (134003796): (RefSeq) mitogen-activated protein kinase 8 isoform X1 [K04440; EC 2.7.11.24]
* jun (133984494): transcription factor AP-1 [K04448]
* 133990615: transcription factor AP-1 [K04448]
* june (133995412): transcription factor AP-1 [K04448]
* xiap (133985890): (RefSeq) E3 ubiquitin-protein ligase XIAP [K04725; EC 2.3.2.27]
* aifm1 (133993927): apoptosis-inducing factor 1 [K04727; EC 1.-.-.-]
* atm (133980697): (RefSeq) serine-protein kinase ATM [K04728; EC 2.7.11.1]
* tspo (133977335): translocator protein [K05770]
* mfn2 (133987862): (RefSeq) mitofusin-2 [K06030; EC 3.6.5.-]
* atr (134000413): serine/threonine-protein kinase ATR [K06640; EC 2.7.11.1]
* lmnl3 (133980433): lamin B [K07611]
* lmnb2 (133984589): lamin B [K07611]
* lmnb1 (133995471): lamin B [K07611]
* kras (133981400): GTPase KRas [K07827]
* zgc:55558 (133999145): GTPase KRas [K07827]
* rhot1b (133992598): (RefSeq) mitochondrial Rho GTPase 1b isoform X1 [K07870; EC 3.6.5.-]
* rhot1a (133998951): (RefSeq) mitochondrial Rho GTPase 1-A isoform X1 [K07870; EC 3.6.5.-]
* 134000556: serine protease HTRA2, mitochondrial-like [K08669; EC 3.4.21.108]
* lats2 (133992573): (RefSeq) serine/threonine-protein kinase LATS2 [K08791; EC 2.7.11.1]
* lats1 (133997579): (RefSeq) serine/threonine-protein kinase LATS1 isoform X1 [K08791; EC 2.7.11.1]
* eif2ak3 (134000777): (RefSeq) eukaryotic translation initiation factor 2-alpha kinase 3 [K08860; EC 2.7.11.1]
* elf2a (133986170): E74-like factor 1/2/4 [K09428]
* elf1 (133986200): E74-like factor 1/2/4 [K09428]
* 133990863: E74-like factor 1/2/4 [K09428]
* elf2b (133994551): E74-like factor 1/2/4 [K09428]
* traf4a (133980391): TNF receptor-associated factor 4 [K09848]
* tp63 (133984274): tumor protein p63 [K10149]
* birc6 (133991444): (RefSeq) baculoviral IAP repeat-containing protein 6 [K10586; EC 2.3.2.23]
* sav1 (134000680): scaffold protein salvador [K16686]
* si:dkey-32e23.4 (133979298): (RefSeq) dynamin-1-like protein [K17065; EC 3.6.5.5]
* dnm1l (133981453): (RefSeq) dynamin-1-like protein isoform X1 [K17065; EC 3.6.5.5]
* 134004183: dynamin-1-like protein [K17065; EC 3.6.5.5]
* dusp10 (133997540): (RefSeq) dual specificity protein phosphatase 10 [K20216; EC 3.1.3.16, 3.1.3.48]
* parp1 (133997493): (RefSeq) poly [ADP-ribose] polymerase 1 [K24070; EC 2.4.2.30]
